# Protein homeostasis > proteolysis > serine-type peptidase activities > chloroplast Clp-type protease complex > chaperone component ClpC

Organism: Phyllostachys edulis
Source: MapMan bin assignment (PLAZA 5.0)

Genes assigned to this bin (5):
PH02Gene17415, PH02Gene08967, PH02Gene42865, PH02Gene23743, PH02Gene17414

Identifier: 19.4.2.9.4
Parent bin: Protein homeostasis > proteolysis > serine-type peptidase activities > chloroplast Clp-type protease complex
